Isopentenyl diphosphate biosynthesis via DXP pathway in Caldimonas thermodepolymerans

Class: Isoprenoid biosynthesis. Proteins placed by automatic annotation (unreviewed entries).

Sub-pathway: isopentenyl diphosphate from 1-deoxy-D-xylulose 5-phosphate
Step 1 of 6: 1-deoxy-D-xylulose-5-phosphate reductoisomerase (EC 1.1.1.267). Genes: dxr (C1702_14460, A0A2S5T1N1)
  2-C-methyl-D-erythritol 4-phosphate + NADP(+) = 1-deoxy-D-xylulose 5-phosphate + NADPH + H(+) [RHEA:13717]
Step 2 of 6: 2-C-methyl-D-erythritol 4-phosphate cytidylyltransferase (EC 2.7.7.60). Genes: ispD (C1702_05330, A0A2S5T6K2)
  2-C-methyl-D-erythritol 4-phosphate + CTP + H(+) = 4-CDP-2-C-methyl-D-erythritol + diphosphate [RHEA:13429]
Step 3 of 6: 4-(cytidine 5'-diphospho)-2-C-methyl-D-erythritol kinase (EC 2.7.1.148). Genes: ispE (C1702_11310, A0A2S5T3E7)
  4-CDP-2-C-methyl-D-erythritol + ATP = 4-CDP-2-C-methyl-D-erythritol 2-phosphate + ADP + H(+) [RHEA:18437]
Step 4 of 6: 2-C-methyl-D-erythritol 2,4-cyclodiphosphate synthase (EC 4.6.1.12). Genes: ispF (C1702_05335, A0A2S5T6F6)
  4-CDP-2-C-methyl-D-erythritol 2-phosphate = 2-C-methyl-D-erythritol 2,4-cyclic diphosphate + CMP [RHEA:23864]
Step 5 of 6: (E)-4-hydroxy-3-methylbut-2-enyl-diphosphate synthase (flavodoxin) (EC 1.17.7.3). Genes: ispG (C1702_17330, A0A2S5T043)
  (2E)-4-hydroxy-3-methylbut-2-enyl diphosphate + oxidized [flavodoxin] + H2O + 2 H(+) = 2-C-methyl-D-erythritol 2,4-cyclic diphosphate + reduced [flavodoxin] [RHEA:43604]
Step 6 of 6: 4-hydroxy-3-methylbut-2-enyl diphosphate reductase (EC 1.17.7.4). Genes: ispH (C1702_16620, A0A2S5T0L2)
  isopentenyl diphosphate + 2 oxidized [2Fe-2S]-[ferredoxin] + H2O = (2E)-4-hydroxy-3-methylbut-2-enyl diphosphate + 2 reduced [2Fe-2S]-[ferredoxin] + 2 H(+) [RHEA:24488]
  dimethylallyl diphosphate + 2 oxidized [2Fe-2S]-[ferredoxin] + H2O = (2E)-4-hydroxy-3-methylbut-2-enyl diphosphate + 2 reduced [2Fe-2S]-[ferredoxin] + 2 H(+) [RHEA:24825]
